EMBL GEMs Deinococcus frigens DSM 12807: Xylan Metabolism
Organism: Deinococcus frigens DSM 12807
6 reactions and 2 genes.
The model file names no subsystems; reactions are grouped by the subsystem or pathway that their identifiers have in BiGG, VMH, KEGG or MetaCyc, so a group may be only a fragment of its pathway.

1. Alpha-glucuronidase, de-branching xylan
   H2O + Xylan (4 backbone units, 1 glcur side chain) ⇌ D-Glucuronate + Xylotetraose  (cytosol)

2. Exo-xylosidase
   3 H2O + Xylotetraose ⇌ 4 D-Xylose  (cytosol)
   Genes: WP_029476905.1

3. Exo-xylosidase
   2 H2O + Xylotriose ⇌ 3 D-Xylose  (cytosol)
   Genes: WP_029476905.1

4. Exo-xylosidase
   H2O + Xylobiose ⇌ 2 D-Xylose  (cytosol)
   Genes: WP_029476905.1

5. Xylanase (endo-acting) (extracellular)
   H2O + Xylan (12 backbone units, 3 glcur side chain) → Xylan (4 backbone units, 1 glcur side chain) + Xylan (8 backbone units, 2 glcur side chain)  (extracellular space)
   Genes: WP_084147831.1

6. Xylanase (endo-acting) (extracellular)
   H2O + Xylan (8 backbone units, 2 glcur side chain) → 2 Xylan (4 backbone units, 1 glcur side chain)  (extracellular space)
   Genes: WP_084147831.1

Genes: WP_084147831.1, WP_029476905.1